Lipid IV(A) biosynthesis in Teichococcus aestuarii

Class: Glycolipid biosynthesis. Proteins placed by automatic annotation (unreviewed entries).

Sub-pathway: lipid IV(A) from (3R)-3-hydroxytetradecanoyl-[acyl-carrier-protein] and UDP-N-acetyl-alpha-D-glucosamine
Step 1 of 6: acyl-[acyl-carrier-protein]--UDP-N-acetylglucosamine O-acyltransferase (EC 2.3.1.129). Genes: lpxA (CR165_00900, A0A2U1V9A2)
  a (3R)-hydroxyacyl-[ACP] + UDP-N-acetyl-alpha-D-glucosamine = a UDP-3-O-[(3R)-3-hydroxyacyl]-N-acetyl-alpha-D-glucosamine + holo-[ACP] [RHEA:67812]
Step 2 of 6: UDP-3-O-acyl-N-acetylglucosamine deacetylase (EC 3.5.1.108). Genes: lpxC (CR165_06075, A0A2U1V7E7)
  a UDP-3-O-[(3R)-3-hydroxyacyl]-N-acetyl-alpha-D-glucosamine + H2O = a UDP-3-O-[(3R)-3-hydroxyacyl]-alpha-D-glucosamine + acetate [RHEA:67816]
Step 6 of 6: tetraacyldisaccharide 4'-kinase (EC 2.7.1.130). Genes: lpxK (CR165_09080, A0A2U1V5X2)
  a lipid A disaccharide + ATP = a lipid IVA + ADP + H(+) [RHEA:67840]
